Cysteine and methionine metabolism - Nocardioides panacisoli
KEGG pathway npc00270
Organism: Nocardioides panacisoli (Prokaryotes > Bacteria > Actinomycetota > Nocardioides)
Genes are placed on KEGG's reference pathway by orthology. The organism may not use every step.
Class: Metabolism > Amino acid metabolism

[Methionine biosynthesis, aspartate => homoserine => methionine (module M00017, partly present)]
1) L-Aspartate => 4-Phospho-L-aspartate. ATP + L-Aspartate <=> ADP + 4-Phospho-L-aspartate (R00480, EC 2.7.2.4). Catalysed by aspartate kinase: KUV85_15340.
2) 4-Phospho-L-aspartate => L-Aspartate 4-semialdehyde. L-Aspartate 4-semialdehyde + Orthophosphate + NADP+ <=> 4-Phospho-L-aspartate + NADPH + H+ (R02291, EC 1.2.1.11). Catalysed by aspartate-semialdehyde dehydrogenase: KUV85_15345.
3) L-Aspartate 4-semialdehyde <=> L-Homoserine. L-Homoserine + NAD+ <=> L-Aspartate 4-semialdehyde + NADH + H+ (R01773, EC 1.1.1.3). Catalysed by homoserine dehydrogenase: KUV85_08110. Alternatively: L-Homoserine + NADP+ <=> L-Aspartate 4-semialdehyde + NADPH + H+ (R01775, EC 1.1.1.3). Catalysed by homoserine dehydrogenase: KUV85_08110.
4) L-Homoserine <=> O-Succinyl-L-homoserine. Reaction R01777. No gene is listed for this step.
5) O-Succinyl-L-homoserine => L-Cystathionine. O-Succinyl-L-homoserine + L-Cysteine <=> L-Cystathionine + Succinate (R03260, EC 2.5.1.48). Catalysed by cystathionine gamma-synthase: KUV85_00255, KUV85_02400.
6) From the product of step 3: L-Homoserine => O-Phospho-L-homoserine. ATP + L-Homoserine <=> ADP + O-Phospho-L-homoserine (R01771, EC 2.7.1.39). Catalysed by homoserine kinase: thrB (KUV85_08100).
7) O-Phospho-L-homoserine => L-Cystathionine. Reaction R13363. No gene is listed for this step.
8) L-Cystathionine => L-Homocysteine. Reaction R01286. No gene is listed for this step.
9) L-Homocysteine => L-Methionine. 5-Methyltetrahydrofolate + L-Homocysteine <=> Tetrahydrofolate + L-Methionine (R00946, EC 2.1.1.13). Catalysed by 5-methyltetrahydrofolate--homocysteine methyltransferase: metH (KUV85_04970).

[Methionine degradation (module M00035, partly present)]
1) L-Methionine => S-Adenosyl-L-methionine. Orthophosphate + Diphosphate + S-Adenosyl-L-methionine <=> ATP + L-Methionine + H2O (R00177, EC 2.5.1.6). Catalysed by S-adenosylmethionine synthetase: metK (KUV85_05750).
2) S-Adenosyl-L-methionine => S-Adenosyl-L-homocysteine. Reaction R04858. No gene is listed for this step.
3) S-Adenosyl-L-homocysteine => L-Homocysteine. S-Adenosyl-L-homocysteine + H2O <=> Adenosine + L-Homocysteine (R00192, EC 3.13.2.1). Catalysed by adenosylhomocysteinase: ahcY (KUV85_01680).
4) L-Serine + L-Homocysteine => L-Cystathionine. L-Serine + L-Homocysteine <=> L-Cystathionine + H2O (R01290, EC 4.2.1.22). Catalysed by cystathionine beta-synthase: KUV85_08895.

[Further reactions]
5'-Methylthioadenosine => S-Methyl-5-thio-D-ribose 1-phosphate. 5'-Methylthioadenosine + Orthophosphate <=> Adenine + S-Methyl-5-thio-D-ribose 1-phosphate (R01402, EC 2.4.2.28). Catalysed by 5'-methylthioadenosine phosphorylase: KUV85_06360; purine-nucleoside/S-methyl-5'-thioadenosine phosphorylase / adenosine deaminase: pgeF (KUV85_03425).
O-Acetyl-L-homoserine => L-Homocysteine. O-Acetyl-L-homoserine + Thiosulfate + Thioredoxin + H+ <=> L-Homocysteine + Sulfite + Thioredoxin disulfide + Acetate (R02026). Catalysed by cystathionine gamma-synthase: KUV85_00255, KUV85_02400.
O-Acetyl-L-homoserine => L-Cystathionine. O-Acetyl-L-homoserine + L-Cysteine <=> L-Cystathionine + Acetate (R03217, EC 2.5.1.48). Catalysed by cystathionine gamma-synthase: KUV85_00255, KUV85_02400.
O-Succinyl-L-homoserine => 2-Oxobutanoate. O-Succinyl-L-homoserine + H2O <=> 2-Oxobutanoate + Succinate + Ammonia (R00999, EC 2.5.1.48). Catalysed by cystathionine gamma-synthase: KUV85_00255, KUV85_02400.
2-Oxobutanoate <=> (S)-2-Aminobutanoate. (S)-2-Aminobutanoate + 2-Oxoglutarate <=> 2-Oxobutanoate + L-Glutamate (R10991, EC 2.6.1.42). Catalysed by branched-chain amino acid aminotransferase: KUV85_02075, KUV85_06045.
O-Succinyl-L-homoserine => L-Homocysteine. O-Succinyl-L-homoserine + Hydrogen sulfide <=> L-Homocysteine + Succinate (R01288, EC 2.5.1.48). Catalysed by cystathionine gamma-synthase: KUV85_00255, KUV85_02400.
Mercaptopyruvate => Pyruvate. Mercaptopyruvate + Thioredoxin <=> Hydrogen sulfide + Pyruvate + Thioredoxin disulfide (R03105, EC 2.8.1.2). Catalysed by thiosulfate/3-mercaptopyruvate sulfurtransferase: KUV85_16745.
L-Cysteine <=> D-Cysteine (R00903, EC 5.1.1.10). Catalysed by amino-acid racemase: KUV85_10225.
O-Phospho-L-serine <=> 3-Phosphonooxypyruvate. O-Phospho-L-serine + 2-Oxoglutarate <=> 3-Phosphonooxypyruvate + L-Glutamate (R04173, EC 2.6.1.52). Catalysed by phosphoserine aminotransferase: serC (KUV85_16345).
3-Phosphonooxypyruvate <=> 3-Phospho-D-glycerate. 3-Phospho-D-glycerate + NAD+ <=> 3-Phosphonooxypyruvate + NADH + H+ (R01513, EC 1.1.1.95). Catalysed by D-3-phosphoglycerate dehydrogenase / 2-oxoglutarate reductase: serA (KUV85_02000), serA (KUV85_13600).
1-Aminocyclopropane-1-carboxylate => 2-Oxobutanoate. 1-Aminocyclopropane-1-carboxylate + H2O <=> 2-Oxobutanoate + Ammonia (R00997, EC 3.5.99.7). Catalysed by 1-aminocyclopropane-1-carboxylate deaminase: KUV85_15210.
(2R)-3-Sulfolactate <=> 3-Sulfopyruvate. (2R)-3-Sulfolactate + NAD+ <=> 3-Sulfopyruvate + NADH + H+ (R07136, EC 1.1.1.37). Catalysed by malate dehydrogenase: KUV85_09250.
